Protein homeostasis > ubiquitin-proteasome system > ubiquitin-fold protein conjugation > ubiquitin conjugation (ubiquitylation) > ubiquitin-conjugating E2 protein (UBC)
Helianthus annuus, MapMan bin assignment (PLAZA 5.0)

Identifier: 19.2.2.1.3
Parent bin: Protein homeostasis > ubiquitin-proteasome system > ubiquitin-fold protein conjugation > ubiquitin conjugation (ubiquitylation)

Genes assigned to this bin (25):
HanXRQChr10g0304881 HanXRQChr15g0474161 HanXRQChr17g0533181 HanXRQChr16g0498781 HanXRQChr15g0466661 HanXRQChr14g0441461 HanXRQChr12g0373421 HanXRQChr17g0562411 HanXRQChr09g0261291 HanXRQChr13g0426631 HanXRQChr11g0325581 HanXRQChr15g0487811 HanXRQChr09g0277281 HanXRQChr15g0474501 HanXRQChr02g0037161 HanXRQChr06g0175201 HanXRQChr17g0547441 HanXRQChr09g0273641 HanXRQChr07g0200131 HanXRQChr02g0056391 HanXRQChr14g0448081 HanXRQChr13g0426621 HanXRQChr09g0269481 HanXRQChr03g0079161 HanXRQChr05g0148261
